MapMan bin: Solute transport > carrier-mediated transport > MFS superfamily > N-acetylglucosamine transporter (NGT)
Species: Cardamine hirsuta
Database: MapMan bin assignment (PLAZA 5.0)
Identifier: 24.2.2.11
Parent bin: Solute transport > carrier-mediated transport > MFS superfamily

Genes assigned to this bin (1):
- CARHR018600
